One subsystem of Path2Models BMID000000141787, a genome-scale metabolic model of Psychrobacter sp. (strain PRwf-1): 15 reactions and 18 genes.
The model assigns no subsystems; reactions are grouped by the KEGG pathway of their KEGG reaction, so a group may be only a fragment of its pathway. Arrows are two-way because the pipeline did not curate directions.

1. D-fructose-1,6-bisphosphate D-glyceraldehyde-3-phosphate-lyase (glycerone-phosphate-forming), EC 4.1.2.13
   D-fructofuranose 1,6-bisphosphate(4-) <=> D-glyceraldehyde 3-phosphate + glycerone phosphate  (intracellular)
   Genes: PsycPRwf_2273 or MetaCyc_GHZF_2343_MONOMER
   KEGG R01068, R01070

2. Sedoheptulose-7-phosphate:D-glyceraldehyde-3-phosphate glycolaldehyde transferase, EC 2.2.1.1
   sedoheptulose 7-phosphate(2-) + D-glyceraldehyde 3-phosphate <=> D-xylulose 5-phosphate(2-) + D-ribose 5-phosphate  (intracellular)
   Genes: PsycPRwf_1538 or MetaCyc_GHZF_1563_MONOMER
   KEGG R01641

3. ATP:D-ribose-5-phosphate diphosphotransferase, EC 2.7.6.1
   H(+) + AMP + 5-phosphoribosyl diphosphate <=> ATP + D-ribose 5-phosphate  (intracellular)
   Genes: PsycPRwf_2105 or MetaCyc_GHZF_2155_MONOMER
   KEGG R01049

4. D-ribose-5-phosphate aldose-ketose-isomerase, EC 5.3.1.20, 5.3.1.6
   D-ribulose 5-phosphate(2-) <=> D-ribose 5-phosphate  (intracellular)
   Genes: PsycPRwf_0779 or MetaCyc_GHZF_798_MONOMER
   KEGG R01056

5. D-Ribose 1,5-phosphomutase, EC 5.4.2.2, 5.4.2.7
   alpha-D-ribose 1-phosphate(2-) <=> D-ribose 5-phosphate  (intracellular)
   Genes: PsycPRwf_1827
   KEGG R01057

6. D-Ribulose-5-phosphate 3-epimerase, EC 5.1.3.1
   D-xylulose 5-phosphate(2-) <=> D-ribulose 5-phosphate(2-)  (intracellular)
   Genes: PsycPRwf_0584 or MetaCyc_GHZF_594_MONOMER
   KEGG R01529

7. D-Fructose 6-phosphate:D-glyceraldehyde-3-phosphate glycolaldehyde transferase, EC 2.2.1.1
   D-xylulose 5-phosphate(2-) + D-erythrose 4-phosphate(2-) <=> D-glyceraldehyde 3-phosphate + beta-D-fructofuranose 6-phosphate(2-)  (intracellular)
   Genes: PsycPRwf_1538 or MetaCyc_GHZF_1563_MONOMER
   KEGG R01067, R01830

8. sedoheptulose-7-phosphate:D-glyceraldehyde-3-phosphate glyceronetransferase, EC 2.2.1.2
   D-erythrose 4-phosphate(2-) + beta-D-fructofuranose 6-phosphate(2-) <=> sedoheptulose 7-phosphate(2-) + D-glyceraldehyde 3-phosphate  (intracellular)
   Genes: PsycPRwf_1251 or MetaCyc_GHZF_1272_MONOMER
   KEGG R01827, R08575

9. D-Fructose-1,6-bisphosphate 1-phosphohydrolase, EC 3.1.3.11
   H2O + D-fructofuranose 1,6-bisphosphate(4-) <=> beta-D-fructofuranose 6-phosphate(2-) + phosphate  (intracellular)
   Genes: PsycPRwf_1857 or MetaCyc_GHZF_1896_MONOMER
   KEGG R00762, R04780

10. alpha-D-Glucose 6-phosphate ketol-isomerase, EC 5.3.1.9
   beta-D-fructofuranose 6-phosphate(2-) <=> alpha-D-glucose 6-phosphate(2-)  (intracellular)
   Genes: PsycPRwf_0272 or MetaCyc_GHZF_277_MONOMER
   KEGG R02740

11. alpha-D-Glucose 6-phosphate ketol-isomerase, EC 5.1.3.15, 5.3.1.9
   alpha-D-glucose 6-phosphate(2-) <=> beta-D-glucose 6-phosphate(2-)  (intracellular)
   Genes: PsycPRwf_0272
   KEGG R02739

12. ATP:D-fructose-6-phosphate 1-phosphotransferase, EC 2.7.1.11
   H(+) + D-fructofuranose 1,6-bisphosphate(4-) + ADP <=> ATP + beta-D-fructofuranose 6-phosphate(2-)  (intracellular)
   Genes: PsycPRwf_1857
   KEGG R00756, R04779

13. ADP:D-fructose-6-phosphate 1-phosphotransferase, EC 2.7.1.146
   H(+) + AMP + D-fructofuranose 1,6-bisphosphate(4-) <=> ADP + beta-D-fructofuranose 6-phosphate(2-)  (intracellular)
   Genes: PsycPRwf_1857
   KEGG R05805, R09084

14. D-glucose:ubiquinone oxidoreductase, EC 1.1.5.2
   D-glucono-1,5-lactone + Ubiquinol <=> D-glucopyranose + Ubiquinone  (intracellular)
   Genes: PsycPRwf_1775
   KEGG R06620

15. D-glucose:acceptor 1-oxidoreductase, EC 1.1.99.10, 1.1.99.35
   AH2 + D-glucono-1,5-lactone <=> D-glucopyranose + an oxidized electron acceptor  (intracellular)
   Genes: PsycPRwf_1775
   KEGG R00305

Genes: PsycPRwf_2273, MetaCyc_GHZF_2343_MONOMER, PsycPRwf_1857, MetaCyc_GHZF_1896_MONOMER, PsycPRwf_0272, MetaCyc_GHZF_277_MONOMER, PsycPRwf_2105, MetaCyc_GHZF_2155_MONOMER, PsycPRwf_1538, MetaCyc_GHZF_1563_MONOMER, PsycPRwf_0779, MetaCyc_GHZF_798_MONOMER, PsycPRwf_0584, MetaCyc_GHZF_594_MONOMER, PsycPRwf_1775, PsycPRwf_1251, MetaCyc_GHZF_1272_MONOMER, PsycPRwf_1827

Subsystem: Pentose phosphate pathway